# Vradi02g13600 targets

Organism: Vigna radiata
Source: PlantRegMap
Method: promoter motif matches that lie in conserved elements or pass the FunTFBS conservation filter

Targets with a functional binding site (FunTFBS) (23):
AUX22D, Vradi0158s00010, Vradi0215s00320, Vradi02g07280, Vradi02g12270, Vradi04g08280, Vradi04g10720, Vradi06g00650, Vradi06g05100, Vradi07g03550, Vradi07g04600, Vradi07g05630, Vradi07g07520, Vradi07g21320, Vradi07g21400, Vradi07g22400, Vradi07g24260, Vradi08g10260, Vradi08g17330, Vradi11g00690, Vradi11g01780, Vradi11g12510, Vradi11g12920

Targets with a motif in a conserved element (191):
Vradi07g30900, Vradi07g17390, Vradi03g06810, Vradi03g07250, Vradi05g12040, Vradi05g10620, Vradi06g01860, Vradi02g04440, Vradi03g08490, Vradi07g05690, Vradi06g09100, Vradi0279s00050, Vradi07g15230, Vradi10g09000, Vradi01g11010, Vradi0270s00060, Vradi05g07390, Vradi05g16980, Vradi05g12460, Vradi02g02000, Vradi07g18980, Vradi08g06500, Vradi02g00190, Vradi11g12090, Vradi01g10900,
Vradi05g08980, Vradi10g12110, Vradi04g02810, Vradi04g03830, Vradi07g07890, Vradi08g20440, Vradi07g15640, Vradi11g10980, Vradi09g01190, Vradi05g11710, Vradi0051s00450, Vradi07g21950, Vradi02g13260, Vradi07g30810, Vradi05g10480, Vradi02g07320, Vradi07g15180, Vradi09g06370, Vradi0007s02550, Vradi05g05940, Vradi04g06240, Vradi07g25940, Vradi11g04500, Vradi07g04710, Vradi07g04360,
Vradi08g17230, Vradi04g11230, Vradi10g11730, Vradi06g14260, Vradi06g07880, Vradi05g00790, Vradi0007s02100, Vradi0131s00130, Vradi10g10820, Vradi08g21120, Vradi0170s00200, Vradi0108s00030, Vradi05g11040, Vradi02g06230, Vradi08g16930, Vradi03g08350, Vradi0083s00380, Vradi11g05850, Vradi11g10220, Vradi03g07240, Vradi07g20440, Vradi07g22650, Vradi04g10110, Vradi08g08360, Vradi01g00640,
Vradi07g08790, Vradi02g02060, Vradi10g03800, Vradi05g06320, Vradi06g06060, Vradi03g07830, Vradi0176s00020, Vradi11g00600, Vradi07g23860, Vradi05g01290, Vradi07g17060, Vradi03g03720, Vradi10g03110, Vradi01g02420, Vradi05g12720, Vradi04g10690, Vradi06g10270, Vradi10g03780, Vradi04g09860, Vradi06g03720, Vradi01g00090, Vradi07g27660, Vradi05g22740, Vradi07g19380, Vradi02g09120,
Vradi05g12490, Vradi0007s01530, Vradi06g16530, Vradi03g08540, Vradi05g13080, Vradi07g09050, Vradi0179s00130, Vradi10g13470, Vradi09g01220, Vradi0264s00030, Vradi10g06010, Vradi11g02960, Vradi11g11070, Vradi03g05640, Vradi05g07580, Vradi10g03510, Vradi10g10180, Vradi0208s00110, Vradi02g04390, Vradi08g17270, Vradi0153s00540, Vradi01g04120, Vradi05g10610, Vradi08g16580, Vradi07g26970,
Vradi0184s00180, Vradi11g05190, Vradi0086s00030, Vradi07g11050, Vradi05g20070, Vradi05g00740, Vradi11g06790, Vradi02g08660, Vradi08g21390, Vradi0133s00090, Vradi07g20480, Vradi01g09200, Vradi07g16600, Vradi0095s00150, Vradi07g29490, Vradi08g10100, Vradi07g06650, Vradi11g07130, Vradi06g04140, Vradi08g07500, Vradi10g04630, Vradi08g17790, Vradi11g01070, Vradi10g04300, Vradi07g03260,
Vradi06g02650, Vradi08g06700, Vradi07g30440, Vradi05g21950, Vradi0251s00060, Vradi10g11720, Vradi01g09110, Vradi10g06130, Vradi07g00460, Vradi01g10980, Vradi11g07640, Vradi08g22210, Vradi01g02430, Vradi07g01970, Vradi05g10340, Vradi0043s00200, Vradi01g10990, Vradi11g06160, Vradi10g00340, Vradi10g10640, Vradi07g09030, Vradi07g18390, Vradi02g13640, Vradi04g06280, Vradi02g09540,
Vradi03g06760, Vradi07g11270, Vradi05g08780, Vradi07g02820, Vradi01g05400, Vradi02g13800, Vradi01g05090, Vradi0111s00030, Vradi11g00340, Vradi09g00970, Vradi07g14740, Vradi10g11120, Vradi0319s00050, Vradi02g07700, Vradi11g08120, Vradi0184s00280
